A KEGG organism pathway
Organism: Pediococcus acidilactici (Prokaryotes > Bacteria > Bacilli > Pediococcus)
The steps and any description are KEGG's general ones. This genome's genes are matched to them by orthology.

[Genes]
- A4V11_02220: 30S ribosomal protein S1 [K02945]
- A4V11_01325: 30S ribosomal protein S2 [K02967]
- A4V11_04510: 30S ribosomal protein S3 [K02982]
- A4V11_03420: 30S ribosomal protein S4 [K02986]
- A4V11_04460: 30S ribosomal protein S5 [K02988]
- A4V11_06920: 30S ribosomal protein S6 [K02990]
- A4V11_04555: 30S ribosomal protein S7 [K02992]
- A4V11_04475: 30S ribosomal protein S8 [K02994]
- A4V11_04135: 30S ribosomal protein S9 [K02996]
- A4V11_04545: 30S ribosomal protein S10 [K02946]
- A4V11_04420: 30S ribosomal protein S11 [K02948]
- A4V11_04560: 30S ribosomal protein S12 [K02950]
- A4V11_04425: 30S ribosomal protein S13 [K02952]
- A4V11_07705: 30S ribosomal protein S14 [K02954]
- A4V11_02665: 30S ribosomal protein S15 [K02956]
- rpsP (A4V11_01160): 30S ribosomal protein S16 [K02959]
- A4V11_04495: 30S ribosomal protein S17 [K02961]
- A4V11_06930: 30S ribosomal protein S18 [K02963]
- A4V11_04520: 30S ribosomal protein S19 [K02965]
- A4V11_02670: 30S ribosomal protein S20 [K02968]
- A4V11_02360: 30S ribosomal protein S21 [K02970]
- A4V11_04870: 50S ribosomal protein L1 [K02863]
- rplB (A4V11_04525): 50S ribosomal protein L2 [K02886]
- A4V11_04540: 50S ribosomal protein L3 [K02906]
- A4V11_04535: 50S ribosomal protein L4 [K02926]
- A4V11_04480: 50S ribosomal protein L5 [K02931]
- A4V11_04470: 50S ribosomal protein L6 [K02933]
- rplL (A4V11_04860): 50S ribosomal protein L7/L12 [K02935]
- A4V11_06940: 50S ribosomal protein L9 [K02939]
- A4V11_04865: 50S ribosomal protein L10 [K02864]
- A4V11_04875: 50S ribosomal protein L11 [K02867]
- A4V11_04140: 50S ribosomal protein L13 [K02871]
- A4V11_04490: 50S ribosomal protein L14 [K02874]
- A4V11_04450: 50S ribosomal protein L15 [K02876]
- A4V11_04505: 50S ribosomal protein L16 [K02878]
- A4V11_04410: 50S ribosomal protein L17 [K02879]
- A4V11_04465: 50S ribosomal protein L18 [K02881]
- rplS (A4V11_01185): 50S ribosomal protein L19 [K02884]
- A4V11_00760: 50S ribosomal protein L20 [K02887]
- A4V11_00980: 50S ribosomal protein L21 [K02888]
- A4V11_04515: 50S ribosomal protein L22 [K02890]
- A4V11_04530: 50S ribosomal protein L23 [K02892]
- A4V11_04485: 50S ribosomal protein L24 [K02895]
- A4V11_00990: 50S ribosomal protein L27 [K02899]
- A4V11_01105: 50S ribosomal protein L28 [K02902]
- A4V11_04500: 50S ribosomal protein L29 [K02904]
- A4V11_04455: 50S ribosomal protein L30 [K02907]
- rpmE2 (A4V11_05260): 50S ribosomal protein L31 [K02909]
- A4V11_06885: 50S ribosomal protein L34 [K02914]
- A4V11_00755: 50S ribosomal protein L35 [K02916]
- A4V11_04430: 50S ribosomal protein L36 [K02919]
- A4V11_03055: 16S ribosomal RNA [K01977]
- A4V11_07320: 16S ribosomal RNA [K01977]
- A4V11_05120: 16S ribosomal RNA [K01977]
- A4V11_09905: 16S ribosomal RNA [K01977]
- A4V11_07810: 16S ribosomal RNA [K01977]
- A4V11_03050: 23S ribosomal RNA [K01980]
- A4V11_09920: 23S ribosomal RNA [K01980]
- A4V11_05105: 23S ribosomal RNA [K01980]
- A4V11_07325: 23S ribosomal RNA [K01980]
- A4V11_07815: 23S ribosomal RNA [K01980]
- rrf (A4V11_03045): 5S ribosomal RNA [K01985]
- rrf (A4V11_07330): 5S ribosomal RNA [K01985]
- rrf (A4V11_07820): 5S ribosomal RNA [K01985]
- rrf (A4V11_09925): 5S ribosomal RNA [K01985]
- rrf (A4V11_05100): 5S ribosomal RNA [K01985]

The pathway described above: Ribosome - Pediococcus acidilactici
KEGG pathway paci03010
Class: Genetic Information Processing > Translation
